EMBL GEMs Eubacterium coprostanoligenes ATCC 51222: Pentose phosphate pathway
Organism: Eubacterium coprostanoligenes ATCC 51222
8 reactions and 8 genes.
The model file names no subsystems; reactions are grouped by the subsystem or pathway that their identifiers have in BiGG, VMH, KEGG or MetaCyc, so a group may be only a fragment of its pathway.

1. 2-dehydro-3-deoxy-phosphogluconate aldolase, EC 4.1.2.55
   2-Dehydro-3-deoxy-D-gluconate 6-phosphate => Glyceraldehyde 3-phosphate + Pyruvate  (cytosol)
   Genes: WP_078768703.1

2. Transketolase, EC 2.2.1.1
   Alpha-D-Ribose 5-phosphate + D-Xylulose 5-phosphate <=> Glyceraldehyde 3-phosphate + Sedoheptulose 7-phosphate  (cytosol)
   Genes: (WP_078768194.1 and WP_078768195.1) or (WP_078768194.1 and WP_078768549.1)

3. Transketolase, EC 2.2.1.1
   D-Erythrose 4-phosphate + D-Xylulose 5-phosphate <=> D-Fructose 6-phosphate + Glyceraldehyde 3-phosphate  (cytosol)
   Genes: (WP_078768194.1 and WP_078768195.1) or (WP_078768194.1 and WP_078768549.1)

4. Phosphofructokinase (s7p), EC 2.7.1.11
   ATP + Sedoheptulose 7-phosphate => ADP + H+ + Sedoheptulose 1,7-bisphosphate  (cytosol)
   Genes: WP_078767951.1

5. Sedoheptulose-bisphosphatase, EC 3.1.3.37
   H2O + Sedoheptulose 1,7-bisphosphate => Phosphate + Sedoheptulose 7-phosphate  (cytosol)

6. Glucose 6 phosphate isomerase, EC 5.3.1.9
   D-Glucose 6-phosphate <=> Beta D glucose 6 phosphate  (cytosol)
   Genes: WP_078768501.1

7. Ribose-5-phosphate isomerase, EC 5.3.1.6
   Alpha-D-Ribose 5-phosphate <=> D-Ribulose 5-phosphate  (cytosol)
   Genes: WP_078768373.1

8. Ribulose 5-phosphate 3-epimerase, EC 5.1.3.1
   D-Ribulose 5-phosphate <=> D-Xylulose 5-phosphate  (cytosol)
   Genes: WP_078767672.1

Genes: WP_078768703.1, WP_078768501.1, WP_078767951.1, WP_078767672.1, WP_078768373.1, WP_078768194.1, WP_078768195.1, WP_078768549.1